Pathway: Selenocompound metabolism - Pseudomonas solani Sm006
KEGG pathway psoa00450
Organism: Pseudomonas solani Sm006 (Prokaryotes > Bacteria > other Gammaproteobacteria > Pseudomonas)
Derived from the reference map by orthology, which does not show that the pathway is active here.
Class: Metabolism > Metabolism of other amino acids

## Reactions
Hydrogen selenide => Selenophosphoric acid. ATP + Hydrogen selenide + H2O <=> AMP + Selenophosphoric acid + Orthophosphate (R03595, EC 2.7.9.3). Catalysed by selenide, water dikinase: selD (PSm6_55150).
Selenate => Adenylyl selenate. ATP + Selenate <=> Diphosphate + Adenylyl selenate (R04929, EC 2.7.7.4). Catalysed by bifunctional enzyme CysN/CysC: cysN (PSm6_32490); sulfate adenylyltransferase subunit 2: cysD (PSm6_32470); sulfate adenylyltransferase: PSm6_04330.
L-Selenocysteine => L-Selenocystathionine. O-Phosphorylhomoserine + L-Selenocysteine <=> L-Selenocystathionine + Orthophosphate (R04944, EC 2.5.1.48). Catalysed by cystathionine gamma-synthase: mdeA (PSm6_17730).
L-Selenocystathionine => Selenohomocysteine. L-Selenocystathionine + H2O <=> Selenohomocysteine + Ammonia + Pyruvate (R04941, EC 4.4.1.13). Catalysed by cysteine-S-conjugate beta-lyase: metC (PSm6_53880).
Selenohomocysteine => L-Selenomethionine. Selenohomocysteine + 5-Methyltetrahydropteroyltri-L-glutamate <=> L-Selenomethionine + Tetrahydropteroyltri-L-glutamate (R09365, EC 2.1.1.13, 2.1.1.14). Catalysed by 5-methyltetrahydrofolate--homocysteine methyltransferase: metH (PSm6_01230); 5-methyltetrahydropteroyltriglutamate--homocysteine methyltransferase: metE (PSm6_34850), PSm6_55990.
L-Selenomethionine => Selenomethionyl-tRNA(Met). ATP + L-Selenomethionine + tRNA(Met) <=> AMP + Diphosphate + Selenomethionyl-tRNA(Met) (R04773, EC 6.1.1.10). Catalysed by methionyl-tRNA synthetase: metG (PSm6_35160).
L-Selenocysteine => L-Selenocystathionine. O-Succinyl-L-homoserine + L-Selenocysteine <=> L-Selenocystathionine + Succinate (R04946, EC 2.5.1.48). Catalysed by cystathionine gamma-synthase: mdeA.
Selenite => Hydrogen selenide. Hydrogen selenide + 3 NADP+ + 3 H2O <=> Selenite + 3 NADPH + 5 H+ (R03596, EC 1.8.1.9). Catalysed by thioredoxin reductase (NADPH): trxB1 (PSm6_47570).
Methylselenic acid => Methaneselenol. 2 NADPH + 2 H+ + Methylselenic acid <=> 2 NADP+ + 2 H2O + Methaneselenol (R09372, EC 1.8.1.9). Catalysed by thioredoxin reductase (NADPH): trxB1.
